Organism: Deinococcus geothermalis DSM 11300. Proteins placed by automatic annotation (unreviewed entries).

Sub-pathway: L-glutamate from L-proline
Step 1 of 2: proline dehydrogenase (EC 1.5.5.2). Genes: Dgeo_0851 (Q1J031)
  L-proline + a quinone = (S)-1-pyrroline-5-carboxylate + a quinol + H(+) [RHEA:23784]

Pathway: L-proline degradation into L-glutamate (amino-acid degradation) in Deinococcus geothermalis DSM 11300.
